Organism: Arachis duranensis
Source: PlantRegMap
Method: promoter scan with the factor's binding motif, no further support

Genes with the motif in their promoter (437):
Aradu.02EIY, Aradu.05TLW, Aradu.06QXF, Aradu.06XDW, Aradu.07VUH, Aradu.09XLX, Aradu.0EM6K, Aradu.0FG6K, Aradu.0I3GY, Aradu.0IC1L, Aradu.0IN8I, Aradu.0M5KE, Aradu.0Q6Y1, Aradu.0QJ0H, Aradu.0V7QP, Aradu.0W3NQ, Aradu.0Y260, Aradu.0ZQ4G, Aradu.158JQ, Aradu.18WDF, Aradu.1D4P2, Aradu.1IX3W, Aradu.1P1D6, Aradu.1S3NC, Aradu.1VL8H,
Aradu.20TWF, Aradu.20ZSN, Aradu.21GHZ, Aradu.23I92, Aradu.25986, Aradu.26PEH, Aradu.27C7S, Aradu.2A606, Aradu.2I2C0, Aradu.2IP37, Aradu.2M4L7, Aradu.2X14D, Aradu.2X4WG, Aradu.2Y8IU, Aradu.33DU6, Aradu.3882E, Aradu.395PZ, Aradu.3C2YM, Aradu.3JN27, Aradu.3P5DT, Aradu.3SF2D, Aradu.41W58, Aradu.466HX, Aradu.471G0, Aradu.47LJL,
Aradu.48DYG, Aradu.49T9W, Aradu.4L74Z, Aradu.4PU4Z, Aradu.4UU18, Aradu.529HJ, Aradu.52DC0, Aradu.5625E, Aradu.56C76, Aradu.572L7, Aradu.5BD4V, Aradu.5ED65, Aradu.5S2XJ, Aradu.5V1WF, Aradu.647NM, Aradu.69JL5, Aradu.6C8N6, Aradu.6H4PP, Aradu.6HQ2B, Aradu.6L3MV, Aradu.6P5ZQ, Aradu.6RC9F, Aradu.6RF6E, Aradu.6U61V, Aradu.6UV16,
Aradu.6ZQ40, Aradu.6ZW09, Aradu.714NZ, Aradu.72ZZF, Aradu.734NR, Aradu.77B66, Aradu.784H3, Aradu.790V9, Aradu.7DE4K, Aradu.7FK0A, Aradu.7M26B, Aradu.7Z3JM, Aradu.80WA5, Aradu.82ZX0, Aradu.83NKD, Aradu.84WMC, Aradu.87IV3, Aradu.88VKD, Aradu.89624, Aradu.8A11A, Aradu.8B117, Aradu.8EP96, Aradu.8J00F, Aradu.8J9WZ, Aradu.8JQ1E,
Aradu.8R7XJ, Aradu.92L20, Aradu.9489D, Aradu.94MD3, Aradu.98P27, Aradu.9AZ5N, Aradu.9B4VR, Aradu.9R95M, Aradu.9V5IY, Aradu.A2JT0, Aradu.A2TKR, Aradu.A35HY, Aradu.A5HXI, Aradu.A79KF, Aradu.A7NFD, Aradu.AAN3U, Aradu.AG769, Aradu.AJ37U, Aradu.AK14P, Aradu.AX3Z0, Aradu.AY4BJ, Aradu.B11YJ, Aradu.B18E9, Aradu.B2BUH, Aradu.B3TXI,
Aradu.B432D, Aradu.B5SYV, Aradu.B6WV3, Aradu.B74FK, Aradu.B8U65, Aradu.B90GQ, Aradu.B92XB, Aradu.B9WP5, Aradu.BAE6P, Aradu.BD2SQ, Aradu.BNJ67, Aradu.BQ75M, Aradu.BR1UF, Aradu.BT8WT, Aradu.BX0IC, Aradu.BZ893, Aradu.C0F6J, Aradu.C3FIF, Aradu.C5XQX, Aradu.C7QG4, Aradu.C7VL7, Aradu.CED81, Aradu.CFQ9F, Aradu.CGH4K, Aradu.CI6AA,
Aradu.CIS5W, Aradu.CK4T7, Aradu.CQ85M, Aradu.CS1KJ, Aradu.CVZ7V, Aradu.CW391, Aradu.CWG39, Aradu.CWT7S, Aradu.D2L61, Aradu.D43UE, Aradu.D51RM, Aradu.D61G4, Aradu.D87LJ, Aradu.D8AKW, Aradu.D8MN6, Aradu.DA2A9, Aradu.DB78U, Aradu.DHU41, Aradu.DK67P, Aradu.DP34A, Aradu.DT3LR, Aradu.DUI6G, Aradu.DWJ8H, Aradu.E1JFV, Aradu.E3CYC,
Aradu.E5CXW, Aradu.E5LC7, Aradu.E61B1, Aradu.E62NC, Aradu.E70U7, Aradu.E74TS, Aradu.E7Q3J, Aradu.EH3DA, Aradu.EHV74, Aradu.EIY0H, Aradu.EMW7W, Aradu.ERC3E, Aradu.ES4A3, Aradu.EV6XS, Aradu.EZ1CV, Aradu.F2XSS, Aradu.F5RVI, Aradu.F65Q6, Aradu.F6LZ6, Aradu.F8XIB, Aradu.F950X, Aradu.F9JAF, Aradu.FA3GL, Aradu.FD2E7, Aradu.FI298,
Aradu.FJ72W, Aradu.FUK65, Aradu.FX3HN, Aradu.G0YXP, Aradu.G5CUW, Aradu.G5R86, Aradu.G63P6, Aradu.GF3W7, Aradu.GJG28, Aradu.GQD5X, Aradu.GW6MZ, Aradu.H0K1Y, Aradu.H0PJH, Aradu.H0SGA, Aradu.H0UPC, Aradu.H76RB, Aradu.H7GIV, Aradu.H8XMU, Aradu.H9L9T, Aradu.HCT1E, Aradu.HF8VU, Aradu.HIJ7L, Aradu.HK9XD, Aradu.HPB41, Aradu.HQ2TP,
Aradu.HQ535, Aradu.HQX6B, Aradu.HTX30, Aradu.HUA9M, Aradu.I08WU, Aradu.I2J1B, Aradu.I31PQ, Aradu.I38Z6, Aradu.I5QWB, Aradu.I5TJY, Aradu.I6A0B, Aradu.I7YFB, Aradu.I8P7S, Aradu.IG7P4, Aradu.IL1Z9, Aradu.ILV24, Aradu.ISE5U, Aradu.IY9AI, Aradu.IZ2A8, Aradu.J093S, Aradu.J24CT, Aradu.J3N0J, Aradu.J3YIL, Aradu.J45JW, Aradu.JB39Y,
Aradu.JPL2X, Aradu.JU796, Aradu.K2PD8, Aradu.K67E4, Aradu.K76WG, Aradu.K7JNV, Aradu.K7SCJ, Aradu.K8DY2, Aradu.K8K58, Aradu.KG2ZA, Aradu.KJS4W, Aradu.KMP0N, Aradu.KNR1W, Aradu.KUN1X, Aradu.KW5QZ, Aradu.KW9BD, Aradu.KWH4D, Aradu.KZ2JX, Aradu.L07CB, Aradu.L0CBS, Aradu.L33A4, Aradu.L4ZI8, Aradu.L6Y86, Aradu.L7WEK, Aradu.LBU2P,
Aradu.LJ1CG, Aradu.LR2WR, Aradu.LVX7Z, Aradu.M0IJ4, Aradu.M2A53, Aradu.M35Z5, Aradu.M4EHD, Aradu.M7LHV, Aradu.M8RTT, Aradu.M8YYB, Aradu.MB004, Aradu.MK5FJ, Aradu.MK7EF, Aradu.MLX9S, Aradu.MVI3C, Aradu.N2LMY, Aradu.N2Q04, Aradu.N3RF1, Aradu.N98FX, Aradu.N9WZ2, Aradu.NAJ16, Aradu.NE9UM, Aradu.NF04C, Aradu.NJS73, Aradu.NK9UG,
Aradu.NN1TW, Aradu.NUT0F, Aradu.P1EWT, Aradu.P5PIT, Aradu.P5VYP, Aradu.P5YE4, Aradu.PB1FR, Aradu.PBR53, Aradu.PDS8K, Aradu.PH8VS, Aradu.PKQ6L, Aradu.PSJ98, Aradu.Q011E, Aradu.Q016U, Aradu.Q0CSK, Aradu.Q2NGG, Aradu.Q356L, Aradu.Q57RT, Aradu.Q6DD2, Aradu.Q9U7S, Aradu.QFV58, Aradu.QL7M2, Aradu.QX6MG, Aradu.R1YAT, Aradu.R3KCC,
Aradu.R3WD0, Aradu.R4FBZ, Aradu.R4JGP, Aradu.R5FQX, Aradu.R6V8Y, Aradu.R9DDU, Aradu.RHX7G, Aradu.RJW6C, Aradu.RQK7Y, Aradu.RR8PW, Aradu.RT17Y, Aradu.RZ908, Aradu.S4V52, Aradu.S4VQK, Aradu.S7D0B, Aradu.S8QFF, Aradu.SB9IZ, Aradu.SL2ND, Aradu.SMF39, Aradu.SZN7B, Aradu.T1F5D, Aradu.T5QCT, Aradu.T8A18, Aradu.TAV65, Aradu.TBV51,
Aradu.TJ8F5, Aradu.TMD79, Aradu.TRD0U, Aradu.TRU9B, Aradu.TVJ0J, Aradu.TX2QD, Aradu.U2417, Aradu.U2XYQ, Aradu.U3PHX, Aradu.U5IC9, Aradu.U5IMJ, Aradu.U987Q, Aradu.U9XTP, Aradu.UBS58, Aradu.UD9XR, Aradu.UDD6Q, Aradu.UDE5G, Aradu.UF40D, Aradu.UH16H, Aradu.UJF1P, Aradu.UNE34, Aradu.UQR5P, Aradu.UR751, Aradu.UT0N9, Aradu.UV8JW,
Aradu.UY34R, Aradu.V0CGL, Aradu.V36WV, Aradu.V5BB2, Aradu.VBT9Y, Aradu.VM6CH, Aradu.VRH2C, Aradu.VTU8T, Aradu.VY817, Aradu.W01YL, Aradu.W0CCT, Aradu.W44WH, Aradu.W4AT4, Aradu.W4U93, Aradu.W5QSD, Aradu.W7F6J, Aradu.W7RTE, Aradu.W8B3B, Aradu.W8Y13, Aradu.W91D2, Aradu.WB7Y4, Aradu.WEF01, Aradu.WEZ9F, Aradu.WGI5L, Aradu.WQX2K,
Aradu.WU4A9, Aradu.X07AI, Aradu.X0RNL, Aradu.X37QL, Aradu.X3NJ9, Aradu.X51ME, Aradu.X5BAW, Aradu.X5Y05, Aradu.X6LRW, Aradu.XBA07, Aradu.XDP0M, Aradu.XE0FY, Aradu.XE9AS, Aradu.XN73Q, Aradu.Y0GMD, Aradu.Y20S8, Aradu.Y4AIA, Aradu.Y7C8M, Aradu.Y878S, Aradu.YCV5C, Aradu.YEB6U, Aradu.YI5CU, Aradu.YSV0A, Aradu.Z0G6J, Aradu.Z17B7,
Aradu.Z40MR, Aradu.Z4ME5, Aradu.Z7SDW, Aradu.Z97F9, Aradu.Z9K5D, Aradu.ZC28Q, Aradu.ZFG9D, Aradu.ZH4X8, Aradu.ZL960, Aradu.ZRX72, Aradu.ZW5JF, Aradu.ZY67R

Regulon: Aradu.RZ9Z0 targets
